Folate metabolism in Klebsiella aerogenes CAV1320
Subsystem of AGORA2 Klebsiella aerogenes CAV1320, a genome-scale metabolic model of Klebsiella aerogenes CAV1320, version 2.01. It holds 21 reactions and 16 genes.
Reactions are grouped by the subsystem they have in other AGORA2 strains.

1. 4-amino-4-deoxychorismate synthase (ADCS), EC 2.6.1.85
   chorismate + L-glutamine => 4-amino-4-deoxychorismate + L-glutamate  (cytoplasm)
   Genes: Klebsiella_aerogenes_CAV1320__.RAST.CDS.3535 or Klebsiella_aerogenes_CAV1320__.RAST.CDS.312 or Klebsiella_aerogenes_CAV1320__.RAST.CDS.140

2. 4-aminobenzoate synthase (ADCL), EC 4.1.3.38
   4-amino-4-deoxychorismate => 4-Aminobenzoate + H+ + Pyruvate  (cytoplasm)
   Genes: Klebsiella_aerogenes_CAV1320__.RAST.CDS.1305

3. dihydropteroate synthase (DHPS), EC 2.5.1.15
   2-Amino-4-hydroxy-6-hydroxymethyl-7,8-dihydropteridine + 4-Aminobenzoate => Dihydropteroate + H2O  (cytoplasm)
   Genes: Klebsiella_aerogenes_CAV1320__.RAST.CDS.3691

4. dihydrofolate synthase (DHFS), EC 6.3.2.12
   ATP + Dihydropteroate + L-glutamate => ADP + 7,8-Dihydrofolate + H+ + phosphate  (cytoplasm)
   Genes: Klebsiella_aerogenes_CAV1320__.RAST.CDS.4513 and Klebsiella_aerogenes_CAV1320__.RAST.CDS.4513

5. dihydrofolate reductase (DHFOR2), EC 1.5.1.3
   7,8-Dihydrofolate + NADP+ <=> Folate + NADPH  (cytoplasm)
   Genes: Klebsiella_aerogenes_CAV1320__.RAST.CDS.945 or Klebsiella_aerogenes_CAV1320__.RAST.CDS.2397

6. Dihydrofolate Reductase (DHFR), EC 1.5.1.3
   7,8-Dihydrofolate + H+ + NADPH <=> NADP+ + 5,6,7,8-Tetrahydrofolate  (cytoplasm)
   Genes: Klebsiella_aerogenes_CAV1320__.RAST.CDS.945 or Klebsiella_aerogenes_CAV1320__.RAST.CDS.2397

7. TetrahydrofolateL-glutamate gamma-ligase (ADP-forming) (FPGS_tm), EC 6.3.2.17
   ATP + L-glutamate + 5,6,7,8-Tetrahydrofolate => ADP + H+ + phosphate + Tetrahydrofolyl-[Glu](2)  (cytoplasm)
   Genes: Klebsiella_aerogenes_CAV1320__.RAST.CDS.4513 and Klebsiella_aerogenes_CAV1320__.RAST.CDS.4513

8. dihydropteroate synthase (FOLD3), EC 2.5.1.15
   2-Amino-4-hydroxy-6-hydroxymethyl-7,8-dihydropteridine diphosphate + 4-Aminobenzoate => Dihydropteroate + Diphosphate  (cytoplasm)
   Genes: Klebsiella_aerogenes_CAV1320__.RAST.CDS.3691

9. Folylpolyglutamate Synthetase (10Fthf) (FPGS7), EC 6.3.2.17
   10-Formyltetrahydrofolate + ATP + 4 L-glutamate => 10-formyltetrahydrofolate-[Glu](5) + ADP + 3 H2O + H+ + phosphate  (cytoplasm)
   Genes: Klebsiella_aerogenes_CAV1320__.RAST.CDS.4513 and Klebsiella_aerogenes_CAV1320__.RAST.CDS.4513

10. alkaline phosphatase (Dihydroneopterin) (AKP1), EC 3.1.3.1
   7,8-dihydroneopterin 3-triphosphate(4-) + 3 H2O => Dihydroneopterin + 2 H+ + 3 phosphate  (cytoplasm)
   Genes: Klebsiella_aerogenes_CAV1320__.RAST.CDS.2109

11. dihydroneopterin aldolase (DHNPA), EC 4.1.2.25
   Dihydroneopterin => 2-Amino-4-hydroxy-6-hydroxymethyl-7,8-dihydropteridine + glycolaldehyde  (cytoplasm)
   Genes: Klebsiella_aerogenes_CAV1320__.RAST.CDS.3823

12. 2-amino-4-hydroxy-6-hydroxymethyldihydropteridine diphosphokinase (HPPK), EC 2.7.6.3
   2-Amino-4-hydroxy-6-hydroxymethyl-7,8-dihydropteridine + ATP => 2-Amino-4-hydroxy-6-hydroxymethyl-7,8-dihydropteridine diphosphate + AMP + H+  (cytoplasm)
   Genes: Klebsiella_aerogenes_CAV1320__.RAST.CDS.2298

13. 5-Formethyltetrahydrofolate Cyclo-Ligase (FTHFCL), EC 6.3.3.2
   5-formyltetrahydrofolate(2-) + ATP => ADP + 5,10-Methenyltetrahydrofolate + phosphate  (cytoplasm)
   Genes: Klebsiella_aerogenes_CAV1320__.RAST.CDS.3968

14. Methenyltetrahydrofolate Cyclohydrolase (MTHFC), EC 3.5.4.9
   H2O + 5,10-Methenyltetrahydrofolate <=> 10-Formyltetrahydrofolate + H+  (cytoplasm)
   Genes: Klebsiella_aerogenes_CAV1320__.RAST.CDS.1953 and Klebsiella_aerogenes_CAV1320__.RAST.CDS.1953

15. formyltetrahydrofolate deformylase (FTHFD), EC 3.5.1.10
   10-Formyltetrahydrofolate + H2O => Formate + H+ + 5,6,7,8-Tetrahydrofolate  (cytoplasm)
   Genes: Klebsiella_aerogenes_CAV1320__.RAST.CDS.1210

16. Methylenetetrahydrofolate Dehydrogenase (NADP) (MTHFD), EC 1.5.1.5
   5,10-Methylenetetrahydrofolate + NADP+ <=> 5,10-Methenyltetrahydrofolate + NADPH  (cytoplasm)
   Genes: Klebsiella_aerogenes_CAV1320__.RAST.CDS.1953 and Klebsiella_aerogenes_CAV1320__.RAST.CDS.1953

17. methylenetetrahydrofolate reductase NADPH2 (METFR), EC 1.5.1.20
   5-Methyltetrahydrofolate + NADP+ <=> 2 H+ + 5,10-Methylenetetrahydrofolate + NADPH  (cytoplasm)
   Genes: Klebsiella_aerogenes_CAV1320__.RAST.CDS.2970

18. GTP 7, 8-8, 9-Dihydrolase (r0120), EC 3.5.4.16
   GTP + H2O => Formamidopyrimidine nucleoside triphosphate  (cytoplasm)
   Genes: Klebsiella_aerogenes_CAV1320__.RAST.CDS.4637

19. Formamidopyrimidine Nucleoside Triphosphate 7, 8-8, 9-Dihydrolase (r0775), EC 3.5.4.16
   Formamidopyrimidine nucleoside triphosphate + H2O => 2,5-Diaminopyrimidine nucleoside triphosphate + Formate + H+  (cytoplasm)
   Genes: Klebsiella_aerogenes_CAV1320__.RAST.CDS.4637

20. GTP 7, 8-8, 9-Dihydrolase (r0777), EC 3.5.4.16
   2,5-Diaminopyrimidine nucleoside triphosphate => 2,5-Diamino-6-(5-triphosphoryl-3,4-trihydroxy-2-oxopentyl)- amino-4-oxopyrimidine  (cytoplasm)
   Genes: Klebsiella_aerogenes_CAV1320__.RAST.CDS.4637

21. 2-Amino-4-Hydroxy-6- (Erythro-1, 2, 3-Trihydroxypropyl) Dihydropteridine Triphosphate 7, 8-8, 9-Dihydrolase (r0708), EC 3.5.4.16
   7,8-dihydroneopterin 3-triphosphate(4-) + H2O => 2,5-Diamino-6-(5-triphosphoryl-3,4-trihydroxy-2-oxopentyl)- amino-4-oxopyrimidine  (cytoplasm)
   Genes: Klebsiella_aerogenes_CAV1320__.RAST.CDS.4637